RNA polymerase in Urechidicola croceus LPB0138

Genome GCF_001761325.1 (Bacteroidota); 6 of 16 orthologous groups present.

- RpoA, DNA-directed RNA polymerase, alpha subunit/40 kD subunit (COG0202): LPB138_RS14525 (WP_070237982.1, 330 aa)
- RpoB, DNA-directed RNA polymerase, beta subunit/140 kD subunit (COG0085): LPB138_RS05620 (WP_070236328.1, 1271 aa)
- RpoC, DNA-directed RNA polymerase, beta' subunit/160 kD subunit (COG0086): LPB138_RS05615 (WP_070236327.1, 1425 aa)
- RpoD, DNA-directed RNA polymerase, sigma subunit (sigma70/sigma32) (COG0568): LPB138_RS13505 (WP_070237794.1, 287 aa)
- RpoE, DNA-directed RNA polymerase specialized sigma subunit, sigma24 family (COG1595): LPB138_RS00275 (WP_070235344.1, 183 aa), LPB138_RS00745 (WP_070235428.1, 180 aa), LPB138_RS01745 (WP_070235600.1, 194 aa), LPB138_RS03615 (WP_070235965.1, 176 aa), LPB138_RS03695 (WP_070235980.1, 169 aa), LPB138_RS04030 (WP_070236038.1, 164 aa), LPB138_RS04730 (WP_070236168.1, 185 aa), LPB138_RS06000 (WP_070236394.1, 185 aa), LPB138_RS06780 (WP_070236537.1, 180 aa), LPB138_RS09845 (WP_070237121.1, 189 aa), LPB138_RS10245 (WP_070237200.1, 182 aa), LPB138_RS10295 (WP_083265123.1, 164 aa), LPB138_RS12260 (WP_070237564.1, 189 aa), LPB138_RS13510 (WP_070237795.1, 190 aa), LPB138_RS14680 (WP_070238013.1, 192 aa), LPB138_RS14900 (WP_070238054.1, 180 aa)
- RpoN, DNA-directed RNA polymerase specialized sigma subunit, sigma54 homolog (COG1508): LPB138_RS12545 (WP_070237616.1, 487 aa)
Not found in this genome: RpoE (COG3343), RpoEps (COG5503), RpoF (COG1460), RpoZ (COG1758), FliA (COG1191), RPB5 (COG2012), RPB7 (COG1095), RPB9 (COG1594), RPB11 (COG1761), RPC10 (COG1996)
